AMP biosynthesis via salvage pathway in Chryseobacterium salivictor

Class: Purine metabolism. Proteins placed by automatic annotation (unreviewed entries).

Sub-pathway: AMP from ADP
Step 1 of 1: adenylate kinase (EC 2.7.4.3). Genes: adk (NBC122_02852, A0A4P6ZJ53)
  AMP + ATP = 2 ADP [RHEA:12973]

Sub-pathway: AMP from adenine
Step 1 of 1: adenine phosphoribosyltransferase (EC 2.4.2.7). Genes: apt (NBC122_01081, A0A4P6ZEL9)
  AMP + diphosphate = 5-phospho-alpha-D-ribose 1-diphosphate + adenine [RHEA:16609]
